L-histidine biosynthesis in Clostridium isatidis

Class: Amino-acid biosynthesis. Proteins placed by automatic annotation (unreviewed entries).

Sub-pathway: L-histidine from 5-phospho-alpha-D-ribose 1-diphosphate
Step 1 of 9: ATP phosphoribosyltransferase (EC 2.4.2.17). Genes: hisG (BEN51_09965, A0A343JE38)
  1-(5-phospho-beta-D-ribosyl)-ATP + diphosphate = 5-phospho-alpha-D-ribose 1-diphosphate + ATP [RHEA:18473]
Step 2 of 9: phosphoribosyl-ATP diphosphatase (EC 3.6.1.31). Genes: hisE (BEN51_09930, A0A343JE31)
  1-(5-phospho-beta-D-ribosyl)-ATP + H2O = 1-(5-phospho-beta-D-ribosyl)-5'-AMP + diphosphate + H(+) [RHEA:22828]
Step 3 of 9: phosphoribosyl-AMP cyclohydrolase (EC 3.5.4.19); phosphoribosyl-ATP diphosphatase (EC 3.6.1.31). Genes: hisI (BEN51_09935, A0A343JE32)
  1-(5-phospho-beta-D-ribosyl)-5'-AMP + H2O = 1-(5-phospho-beta-D-ribosyl)-5-[(5-phospho-beta-D-ribosylamino)methylideneamino]imidazole-4-carboxamide [RHEA:20049]
  1-(5-phospho-beta-D-ribosyl)-ATP + H2O = 1-(5-phospho-beta-D-ribosyl)-5'-AMP + diphosphate + H(+) [RHEA:22828]
Step 4 of 9: 1-(5-phosphoribosyl)-5-[(5-phosphoribosylamino)methylideneamino]imidazole-4-carboxamide isomerase (EC 5.3.1.16). Genes: hisA (BEN51_09945, A0A343JE34)
  1-(5-phospho-beta-D-ribosyl)-5-[(5-phospho-beta-D-ribosylamino)methylideneamino]imidazole-4-carboxamide = 5-[(5-phospho-1-deoxy-D-ribulos-1-ylimino)methylamino]-1-(5-phospho-beta-D-ribosyl)imidazole-4-carboxamide [RHEA:15469]
Step 5 of 9: imidazole glycerol-phosphate synthase (EC 4.3.2.10). Genes: hisF (BEN51_09940, A0A343JE33)
  5-[(5-phospho-1-deoxy-D-ribulos-1-ylimino)methylamino]-1-(5-phospho-beta-D-ribosyl)imidazole-4-carboxamide + L-glutamine = D-erythro-1-(imidazol-4-yl)glycerol 3-phosphate + 5-amino-1-(5-phospho-beta-D-ribosyl)imidazole-4-carboxamide + L-glutamate + H(+) [RHEA:24793]
Step 6 of 9: imidazoleglycerol-phosphate dehydratase (EC 4.2.1.19). Genes: hisB (BEN51_09950, A0A343JE35)
  D-erythro-1-(imidazol-4-yl)glycerol 3-phosphate = 3-(imidazol-4-yl)-2-oxopropyl phosphate + H2O [RHEA:11040]
Step 8 of 9: histidinol-phosphatase (EC 3.1.3.15). Genes: BEN51_07425 (A0A343JCQ6), BEN51_08705 (A0A343JDF1), BEN51_09925 (A0A343JG46)
  L-histidinol phosphate + H2O = L-histidinol + phosphate [RHEA:14465]
Step 9 of 9: histidinol dehydrogenase (EC 1.1.1.23). Genes: hisD (BEN51_09960, A0A343JE37)
  L-histidinol + 2 NAD(+) + H2O = L-histidine + 2 NADH + 3 H(+) [RHEA:20641]

Not placed at a step:
Other members. Genes: hisZ (BEN51_09970, A0A343JE39)
